AGORA2 Bacteroides xylanisolvens ERR2230096: Tyrosine metabolism
Organism: Bacteroides xylanisolvens ERR2230096
3 reactions and 8 genes.

1. prephenate dehydrogenase (PPND), EC 1.3.1.12
   NAD+ + Prephenate → 3-(4-hydroxyphenyl)pyruvate + CO2 + NADH  (cytosol)
   Genes: ERR2230096.contigs.RAST.CDS.5195

2. Tyrosine Transaminase (TYRTA), EC 2.6.1.1, 2.6.1.5, 2.6.1.57, 2.6.1.9
   2-Oxoglutarate + L-tyrosine ⇌ 3-(4-hydroxyphenyl)pyruvate + L-glutamate  (cytosol)
   Genes: (ERR2230096.contigs.RAST.CDS.2790 or ERR2230096.contigs.RAST.CDS.5193 or ERR2230096.contigs.RAST.CDS.3473 or ERR2230096.contigs.RAST.CDS.2827 or ERR2230096.contigs.RAST.CDS.4642) or ERR2230096.contigs.RAST.CDS.5193 or (ERR2230096.contigs.RAST.CDS.902 and ERR2230096.contigs.RAST.CDS.3618)

3. PrephenateNADP+ oxidoreductase(decarboxylating) (PPND2), EC 1.3.1.13
   NADP+ + Prephenate → 3-(4-hydroxyphenyl)pyruvate + CO2 + NADPH  (cytosol)
   Genes: ERR2230096.contigs.RAST.CDS.5195